PpGpp biosynthesis in Lysinibacillus sphaericus

Class: Purine metabolism. Proteins placed by automatic annotation (unreviewed entries).

Sub-pathway: ppGpp from GTP
Step 1 of 2: GTP diphosphokinase (EC 2.7.6.5). Genes: relA (LYSIN_00344, A0A2S5CXK4)
  GTP + ATP = guanosine 3'-diphosphate 5'-triphosphate + AMP [RHEA:22088]

Not placed at a step:
Other members. Genes: LS41612_07435 (A0A2S0JYC8), LS41612_07565 (A0A2S0JYH3), LS41612_19265 (A0A2S0K4M7), ywaC (LYSIN_00369, A0A2S5CXS6), yjbM (LYSIN_02751, A0A2S5D4Q6)
